EMBL GEMs Fluviicola taffensis DSM 16823: Methionine Metabolism
Organism: Fluviicola taffensis DSM 16823
18 reactions and 11 genes.
The model file names no subsystems; reactions are grouped by the subsystem or pathway that their identifiers have in BiGG, VMH, KEGG or MetaCyc, so a group may be only a fragment of its pathway.

reaction | equation | compartment | EC | gene rule | PMID
Adenosylhomocysteinase | S-Adenosyl-L-homocysteine + H2O <=> Adenosine + L-Homocysteine | cytosol | 3.3.1.1 | WP_013686982.1 | -
Cystathionine beta synthase | L-Homocysteine + L-Serine => L-Cystathionine + H2O | cytosol | 4.2.1.22 | WP_013688724.1 | -
Cystathionine g lyase | L-Cystathionine + H2O => 2-Oxobutanoate + L-Cysteine + Ammonium | cytosol | 4.4.1.1 | WP_043024123.1 | -
Metb1 | L-Cysteine + O Acetyl L homoserine => Acetate + L-Cystathionine + H+ | cytosol | 2.5.1.48 | WP_043024123.1 | -
O-succinylhomoserine lyase (L-cysteine) | L-Cysteine + O-Succinyl-L-homoserine => L-Cystathionine + H+ + Succinate | cytosol | 2.5.1.48 | WP_043024123.1 or (WP_013688742.1 and WP_043024123.1) | -
Methionine synthase | 5-Methyltetrahydrofolate + L-Homocysteine => H+ + L-Methionine + 5,6,7,8-Tetrahydrofolate | cytosol | 2.1.1.13 | WP_013685838.1 | -
Methionine adenosyltransferase | ATP + H2O + L-Methionine => S-Adenosyl-L-methionine + Phosphate + Diphosphate | cytosol | 2.5.1.6 | WP_013685630.1 | -
Methionine g lyase | H2O + L-Methionine => 2-Oxobutanoate + Ammonium + Methanethiol | cytosol | 4.4.1.11 | WP_013688742.1 | -
Methionine oxidation (spontaneous) | Hydrogen peroxide + L-Methionine => H2O + L-Methionine Sulfoxide | cytosol | - | none (spontaneous) | -
L-methionine-S-oxide reductase | L-Methionine Sulfoxide + Reduced thioredoxin => H2O + L-Methionine + Oxidized thioredoxin | cytosol | 1.8.4.14 | WP_013687680.1 or (WP_013685054.1 and WP_013686741.1) | -
Methionine oxidation 2 (spontaneous) | Hydrogen peroxide + L-Methionine => H2O + L-methionine-R-sulfoxide | cytosol | - | none (spontaneous) | -
L-methionine-R-sulfoxide reductase | L-methionine-R-sulfoxide + Reduced thioredoxin => H2O + L-Methionine + Oxidized thioredoxin | cytosol | 1.8.4.14 | WP_013684833.1 | -
METS | 5-Methyltetrahydrofolate + L-Homocysteine => L-Methionine + 5,6,7,8-Tetrahydrofolate | cytosol | 2.1.1.13 | WP_013685838.1 | -
Homoserine O trans acetylase | Acetyl-CoA + L-Homoserine <=> CoA + O Acetyl L homoserine | cytosol | 2.3.1.31 | WP_013688745.1 | -
O acetylhomoserine  thiol  lyase | Hydrogen sulfide + O Acetyl L homoserine => Acetate + H+ + L-Homocysteine | cytosol | 2.5.1.49 | WP_043024123.1 | -
Homoserine O-succinyltransferase | L-Homoserine + Succinyl-CoA => CoA + O-Succinyl-L-homoserine | cytosol | 2.3.1.46 | - | -
O-succinylhomoserine lyase (H2S) | Hydrogen sulfide + O-Succinyl-L-homoserine => H+ + L-Homocysteine + Succinate | cytosol | 2.5.1.48 | WP_043024123.1 | -
O succinylhomoserine lyase  elimination   reversible | H2O + O-Succinyl-L-homoserine => 2-Oxobutanoate + H+ + Ammonium + Succinate | cytosol | 4.2.99.9 | WP_043024123.1 or (WP_013688742.1 and WP_043024123.1) | -

Genes: WP_013686982.1, WP_043024123.1, WP_013688724.1, WP_013688745.1, WP_013685630.1, WP_013688742.1, WP_013685838.1, WP_013687680.1, WP_013685054.1, WP_013686741.1, WP_013684833.1